Organism: Streptomyces broussonetiae. Proteins placed by automatic annotation (unreviewed entries).

Sub-pathway: malonyl-CoA from acetyl-CoA
Step 1 of 1: acetyl-CoA carboxytransferase (EC 2.1.3.15). Genes: GQF42_15115 (A0A6I6N8M9)
  N(6)-carboxybiotinyl-L-lysyl-[protein] + acetyl-CoA = N(6)-biotinyl-L-lysyl-[protein] + malonyl-CoA [RHEA:54728]

Pathway: malonyl-CoA biosynthesis (lipid metabolism) in Streptomyces broussonetiae.
